Organism: Calamus simplicifolius
Source: MapMan bin assignment (PLAZA 5.0)

Genes assigned to this bin (2):
- CALSI_Maker00016080
- CALSI_Maker00046755

MapMan bin: Protein homeostasis > ubiquitin-proteasome system > ubiquitin-fold protein deconjugation > ubiquitin deconjugation > UCH deubiquitinase activities > deubiquitinase (UCH3)
Identifier: 19.2.3.1.3.2
Parent bin: Protein homeostasis > ubiquitin-proteasome system > ubiquitin-fold protein deconjugation > ubiquitin deconjugation > UCH deubiquitinase activities
